Exchange and demand reactions in Thermotoga caldifontis AZM44c09
Subsystem of EMBL GEMs Thermotoga caldifontis AZM44c09, a genome-scale metabolic model of Thermotoga caldifontis AZM44c09. It holds 111 reactions.

Boundary reactions, extracellular space, both ways: D-Glucose; H2O; 2-Dehydro-D-gluconate; H+; Bicarbonate; 2-Phosphoglycolate; L-Leucine; 3 Hydroxyphenylacetic acid; 3-Methylbutanoic acid; 3-Oxoadipate; L-alanine-D-glutamate-meso-2,6-diaminoheptanedioate; 4-Aminobenzoate; 4-Hydroxybenzaldehyde; L-Alanine; Chloride; L-Arabinose; Alpha-L-Arabinan (3 subunits); L Arabinitol; Acetoacetate; Acetaldehyde; Choline; Phosphate; Riboflavin; Ammonium; Adenine; L-Malate; D-Alanyl-D-alanine; D-Alanine; L-Threonine; L-Arginine; Cys-Gly; Maltose; Maltotriose; Fe3+; Ornithine; L-Aspartate; L-Phenylalanine; Potassium; Cellobiose; Butyrate (n-C4:0); Benzaldehyde; Benzoate; Calcium; Magnesium; Mn2+; Co2+; Zinc; Succinate; Formate; Cold adapted KDO(2)-lipid (A); CO2; Cu2+; O2; L-Cystathionine; L-Glutamate; Dihydroxyacetone; Deoxyribose; Fe2+; D-Fructose; L-Fucose; Fumarate; Glycerophosphoglycerol; D-Galactose; D-Galactarate; Galactitol; Reduced glutathione; Beta-1,3/1,4-glucan (Barley, n=6, Glc beta1->3,4 Glc); Beta-1,3/1,4-glucan (Barley, n=4, Glc beta1->3,4 Glc); Glycerol 3-phosphate; Glycine betaine; Glycolate; Guanine; Hydrogen sulfide; Hypoxanthine; L-Isoleucine; Indole; Myo-Inositol; Alpha L Arabinan; Lactose; L-Lactate; Laminaribiose; Laminarin (n=30 repeat units, beta -1,3 glc); Maltoheptaose; Maltotetraose; Melibiose; Molybdate; Undecaprenyl diphosphate; Nitrous oxide; Nicotinate; NMN; Nitrite; Phthiocerol dimycocerosate A (Mtb); Pullulan (n=1200 repeat units, alpha-1,4 and alph-1,6 bounds); Pyridoxine; L-Tyrosine; L-Valine; Raffinose; Spermidine; D-Ribose; D-Sorbitol; Sulfur; Undecaprenyl phosphate; Uracil; Xylan (12 backbone units, 3 glcur side chain); Xylan (4 backbone units, 1 glcur side chain); Xylan (8 backbone units, 2 glcur side chain); Xylotriose; D-Xylose; Xylobiose.

Boundary reactions, cytosol, leaves the system: 4-Hydroxy-benzyl alcohol; Bis-molybdopterin guanine dinucleotide.